Coenzyme F0 biosynthesis in Amycolatopsis alba DSM 44262

Class: Cofactor biosynthesis. Proteins placed by automatic annotation (unreviewed entries).

Member: 5-amino-6-(D-ribitylamino)uracil--L-tyrosine 4-hydroxyphenyl transferase (EC 2.5.1.147); 7,8-didemethyl-8-hydroxy-5-deazariboflavin synthase (EC 4.3.1.32). Genes: fbiC (CFP75_30405, A0A229RGE2)
  5-amino-6-(D-ribitylamino)uracil + L-tyrosine + S-adenosyl-L-methionine = 5-amino-5-(4-hydroxybenzyl)-6-(D-ribitylimino)-5,6-dihydrouracil + 2-iminoacetate + 5'-deoxyadenosine + L-methionine + H(+) [RHEA:55200]
  5-amino-5-(4-hydroxybenzyl)-6-(D-ribitylimino)-5,6-dihydrouracil + S-adenosyl-L-methionine = 7,8-didemethyl-8-hydroxy-5-deazariboflavin + 5'-deoxyadenosine + L-methionine + NH4(+) + H(+) [RHEA:55204]
